Streptomycin biosynthesis - Hymenobacter jejuensis
KEGG pathway hyj00521
Organism: Hymenobacter jejuensis (Prokaryotes > Bacteria > Bacteroidota > Hymenobacter)
The steps and any description are KEGG's general ones. This genome's genes are matched to them by orthology.
Class: Metabolism > Biosynthesis of other secondary metabolites

Streptomycin is an aminocyclitol-aminoglycoside antibiotic produced by Streptomyces griseus. Streptomycin consists of aminocyclitol (streptidine), 6-deoxyhexose (streptose), and N-methyl-L-glucosamine moieties, which are formed by independent biosynthetic pathways. All of the moieties are derived from D-glucose. The streptidine moiety is synthesized via myo-inositol, which is then oxidized at C-1 and transaminated to give scyllo-inosamine. After phosphorylation, the compound is transamidinated by arginine. The same procedure is repeated at the C-3 position. The streptose moiety is made from D-glucose via a dTDP-glucose pathway. The exact biosynthetic route for the N-methyl-L-glucosamine moiety is unknown, though the biosynthetic gene cluster have been proposed.

## dTDP-L-Rha biosynthesis, Glc-1P => dTDP-L-Rha (module M00793, complete in this genome)
1) D-Glucose 1-phosphate => dTDP-glucose. dTTP + D-Glucose 1-phosphate <=> Diphosphate + dTDP-glucose (R02328, EC 2.7.7.24). Catalysed by glucose-1-phosphate thymidylyltransferase: FHG12_06805, rfbA (FHG12_07510), FHG12_11090.
2) dTDP-glucose => dTDP-4-oxo-6-deoxy-D-glucose. dTDP-glucose <=> dTDP-4-oxo-6-deoxy-D-glucose + H2O (R06513, EC 4.2.1.46). Catalysed by dTDP-glucose 4,6-dehydratase: rfbB (FHG12_07520), FHG12_04230.
3) dTDP-4-oxo-6-deoxy-D-glucose <=> dTDP-4-dehydro-beta-L-rhamnose (R06514, EC 5.1.3.13). Catalysed by dTDP-4-dehydrorhamnose 3,5-epimerase: rfbC (FHG12_01720), rfbC (FHG12_10720).
4) dTDP-4-dehydro-beta-L-rhamnose => dTDP-L-rhamnose. dTDP-L-rhamnose + NADP+ <=> dTDP-4-dehydro-beta-L-rhamnose + NADPH + H+ (R02777, EC 1.1.1.133). Catalysed by dTDP-4-dehydrorhamnose reductase: FHG12_12480, rfbD (FHG12_04765).

## Further reactions
- D-Glucose 1-phosphate <=> D-Glucose 6-phosphate (R08639, EC 5.4.2.2). Catalysed by phosphoglucomutase: FHG12_15290.
- 1D-myo-Inositol 3-phosphate => myo-Inositol. 1D-myo-Inositol 3-phosphate + H2O <=> myo-Inositol + Orthophosphate (R01187, EC 3.1.3.25). Catalysed by myo-inositol-1(or 4)-monophosphatase: FHG12_08445.

## Compounds on the reference map, across all species
D-Glucose; D-Glucose 6-phosphate; D-Glucose 1-phosphate; myo-Inositol; Streptomycin; dTDP-4-dehydro-beta-L-rhamnose; 2,4,6/3,5-Pentahydroxycyclohexanone; dTDP-glucose; Streptidine 6-phosphate; Streptomycin 6-phosphate; 1-Amino-1-deoxy-scyllo-inositol; Dihydrostreptomycin 6-phosphate; 1-Amino-1-deoxy-scyllo-inositol 4-phosphate; 1-Guanidino-1-deoxy-scyllo-inositol 4-phosphate; 1D-1-Guanidino-3-amino-1,3-dideoxy-scyllo-inositol; dTDP-L-rhamnose; dTDP-L-dihydrostreptose; 1D-myo-Inositol 3-phosphate; 1-Guanidino-1-deoxy-scyllo-inositol; 1D-1-Guanidino-1-deoxy-3-dehydro-scyllo-inositol; O-(1->4)-alpha-L-Dihydrostreptosyl-streptidine 6-phosphate; NDP-N-methyl-L-glucosamine; N1-Amidinostreptamine 6-phosphate; dTDP-4-oxo-6-deoxy-D-glucose

## Modules complete in this genome
- dTDP-L-Rha biosynthesis, Glc-1P => dTDP-L-Rha (M00793)

## Related pathways
- Polyketide sugar unit biosynthesis
